Organism: Gossypium hirsutum
Source: MapMan bin assignment (PLAZA 5.0)

Genes assigned to this bin (2):
- Gohir.A12G038400
- Gohir.D12G033900

MapMan bin: Multi-process regulation > circadian clock system > circadian clock regulator (FIO1)
Identifier: 27.1.8
Parent bin: Multi-process regulation > circadian clock system
